Terpenoid backbone biosynthesis - Candidatus Mycobacterium methanotrophicum
KEGG pathway mmeh00900
Organism: Candidatus Mycobacterium methanotrophicum (Prokaryotes > Bacteria > Actinomycetota > Mycobacterium)
Genes are placed on KEGG's reference pathway by orthology. The organism may not use every step.
Only part of this genome's gene assignments is listed here.
Class: Metabolism > Metabolism of terpenoids and polyketides

C5 isoprenoid biosynthesis, non-mevalonate pathway (module M00096, partly present)
1) D-Glyceraldehyde 3-phosphate + Pyruvate <=> 1-Deoxy-D-xylulose 5-phosphate. Pyruvate + D-Glyceraldehyde 3-phosphate <=> 1-Deoxy-D-xylulose 5-phosphate + CO2 (R05636, EC 2.2.1.7). Catalysed by 1-deoxy-D-xylulose-5-phosphate synthase: dxs (M5I08_18245).
2) 1-Deoxy-D-xylulose 5-phosphate => 2-C-Methyl-D-erythritol 4-phosphate. 2-C-Methyl-D-erythritol 4-phosphate + NADP+ <=> 1-Deoxy-D-xylulose 5-phosphate + NADPH + H+ (R05688, EC 1.1.1.267). Catalysed by 1-deoxy-D-xylulose-5-phosphate reductoisomerase: dxr (M5I08_19330).
3) 2-C-Methyl-D-erythritol 4-phosphate => 4-(Cytidine 5'-diphospho)-2-C-methyl-D-erythritol. 2-C-Methyl-D-erythritol 4-phosphate + CTP <=> 4-(Cytidine 5'-diphospho)-2-C-methyl-D-erythritol + Diphosphate (R05633, EC 2.7.7.60). Catalysed by 2-C-methyl-D-erythritol 4-phosphate cytidylyltransferase: ispD (M5I08_21625).
4) 4-(Cytidine 5'-diphospho)-2-C-methyl-D-erythritol => 2-Phospho-4-(cytidine 5'-diphospho)-2-C-methyl-D-erythritol. Reaction R05634.
5) 2-Phospho-4-(cytidine 5'-diphospho)-2-C-methyl-D-erythritol => 2-C-Methyl-D-erythritol 2,4-cyclodiphosphate. 2-Phospho-4-(cytidine 5'-diphospho)-2-C-methyl-D-erythritol <=> 2-C-Methyl-D-erythritol 2,4-cyclodiphosphate + CMP (R05637, EC 4.6.1.12). Catalysed by 2-C-methyl-D-erythritol 2,4-cyclodiphosphate synthase: ispF (M5I08_21620).
6) 2-C-Methyl-D-erythritol 2,4-cyclodiphosphate => 1-Hydroxy-2-methyl-2-butenyl 4-diphosphate. 2-C-Methyl-D-erythritol 2,4-cyclodiphosphate + 2 Reduced ferredoxin <=> 1-Hydroxy-2-methyl-2-butenyl 4-diphosphate + H2O + 2 Oxidized ferredoxin (R08689, EC 1.17.7.1). Catalysed by (E)-4-hydroxy-3-methylbut-2-enyl-diphosphate synthase: ispG (M5I08_19320). Alternatively: 1-Hydroxy-2-methyl-2-butenyl 4-diphosphate + H2O + Oxidized flavodoxin <=> 2-C-Methyl-D-erythritol 2,4-cyclodiphosphate + Reduced flavodoxin (R10859, EC 1.17.7.3). Catalysed by (E)-4-hydroxy-3-methylbut-2-enyl-diphosphate synthase: ispG.
7) 1-Hydroxy-2-methyl-2-butenyl 4-diphosphate => Isopentenyl diphosphate. Reaction R05884.
8) Isopentenyl diphosphate <=> Dimethylallyl diphosphate. Reaction R01123.

C10-C20 isoprenoid biosynthesis, bacteria (module M00364, partly present)
1) Dimethylallyl diphosphate + Isopentenyl diphosphate => Geranyl diphosphate. Dimethylallyl diphosphate + Isopentenyl diphosphate <=> Diphosphate + Geranyl diphosphate (R01658, EC 2.5.1.1). Catalysed by geranylgeranyl diphosphate synthase, type I: M5I08_13815.
2) Geranyl diphosphate + Isopentenyl diphosphate => trans,trans-Farnesyl diphosphate. Geranyl diphosphate + Isopentenyl diphosphate <=> Diphosphate + trans,trans-Farnesyl diphosphate (R02003, EC 2.5.1.10). Catalysed by geranylgeranyl diphosphate synthase, type I: M5I08_13815.
3) trans,trans-Farnesyl diphosphate + Isopentenyl diphosphate => Geranylgeranyl diphosphate. trans,trans-Farnesyl diphosphate + Isopentenyl diphosphate <=> Diphosphate + Geranylgeranyl diphosphate (R02061, EC 2.5.1.29). Catalysed by geranylgeranyl diphosphate synthase, type I: M5I08_13815.

Further reactions
* Acetyl-CoA <=> Acetoacetyl-CoA. 2 Acetyl-CoA <=> CoA + Acetoacetyl-CoA (R00238, EC 2.3.1.9). Catalysed by acetyl-CoA C-acetyltransferase: M5I08_02075, M5I08_20045, M5I08_20695.
* Geranyl diphosphate + Isopentenyl diphosphate => 2-cis,6-trans-Farnesyl diphosphate. Geranyl diphosphate + Isopentenyl diphosphate <=> 2-cis,6-trans-Farnesyl diphosphate + Diphosphate (R08528, EC 2.5.1.68). Catalysed by short-chain Z-isoprenyl diphosphate synthase: M5I08_20625.
